Lipid metabolism > lipid trafficking > acyl-CoA-binding protein activities
Spirodela polyrhiza, MapMan bin assignment (MapMan store resource 545)

Identifier: 5.7.1
Parent bin: Lipid metabolism > lipid trafficking
Child terms with annotated genes: Lipid metabolism > lipid trafficking > acyl-CoA-binding protein activities > acyl-CoA-binding protein (ACBP1/2/3) (1); Lipid metabolism > lipid trafficking > acyl-CoA-binding protein activities > acyl-CoA-binding protein (ACBP4/5) (1); Lipid metabolism > lipid trafficking > acyl-CoA-binding protein activities > acyl-CoA-binding protein (ACBP6) (1)

Lipid metabolism > lipid trafficking > acyl-CoA-binding protein activities > acyl-CoA-binding protein (ACBP1/2/3) (1):
- spipo1g0036000

Lipid metabolism > lipid trafficking > acyl-CoA-binding protein activities > acyl-CoA-binding protein (ACBP4/5) (1):
spipo22g0012000

Lipid metabolism > lipid trafficking > acyl-CoA-binding protein activities > acyl-CoA-binding protein (ACBP6) (1):
spipo11g0008200
